Phospholipid biosynthesis in Thermosulfurimonas marina SU872

Genome GCF_012317585.1 (Thermodesulfobacteriota); 5 of 8 orthologous groups present.

- PlsC, 1-acyl-sn-glycerol-3-phosphate acyltransferase (COG0204; EC 2.3.1.51): FVE67_RS06965 (WP_168719896.1, 235 aa)
- Psd, Phosphatidylserine decarboxylase (COG0688; EC 4.1.1.65): FVE67_RS07430 (WP_168719981.1, 214 aa)
- PgsA, Phosphatidylglycerophosphate synthase (COG0558; EC 2.7.8.5): FVE67_RS03420 (WP_168719256.1, 241 aa), FVE67_RS04005 (WP_168719364.1, 433 aa), FVE67_RS04185 (WP_168719396.1, 193 aa), FVE67_RS04945 (WP_210534555.1, 199 aa)
- PgpA, Phosphatidylglycerophosphatase A (COG1267; EC 3.1.3.27): FVE67_RS03875 (WP_168719338.1, 149 aa)
- PgpB, Membrane-associated phospholipid phosphatase (COG0671; EC 3.1.3.27): FVE67_RS01180 (WP_168718851.1, 181 aa)
Not found in this genome: PlsB (COG2937), CdsA (COG0575), Cls (COG1502)
